Organism: Lonicera japonica
Source: MapMan bin assignment (PLAZA 5.0)

Genes assigned to this bin (4):
Lj1A993T68 Lj4A690T48 Lj7C362G7 Lj8A28G36

MapMan bin: RNA biosynthesis > transcriptional regulation > transcriptional repression > LEUNIG-SEUSS repressor complex > adapter component SEU/SLK
Identifier: 15.5.51.6.2
Parent bin: RNA biosynthesis > transcriptional regulation > transcriptional repression > LEUNIG-SEUSS repressor complex
